Organism: Fragaria vesca
Source: MapMan bin assignment (PLAZA 5.0)

Genes assigned to this bin (1):
- FvH4_4g18310

MapMan bin: Cell cycle organisation > mitosis and meiosis > chromatin condensation > condensin II complex > component CAP-D2B
Identifier: 13.3.1.3.1
Parent bin: Cell cycle organisation > mitosis and meiosis > chromatin condensation > condensin II complex
